A KEGG organism pathway
Organism: Kaistella sp. 97-N-M2 (Prokaryotes > Bacteria > Bacteroidota > Kaistella)
Genes are placed on KEGG's reference pathway by orthology. The organism may not use every step.
Only part of this genome's gene assignments is listed here.

Reaction sequence 1 (genes listed for only part of it):
(1) D-Fructose 6-phosphate + D-Glyceraldehyde 3-phosphate <=> D-Erythrose 4-phosphate + D-Xylulose 5-phosphate. Reaction R01067.
(2) D-Erythrose 4-phosphate + D-Fructose 6-phosphate <=> Sedoheptulose 7-phosphate + D-Glyceraldehyde 3-phosphate. Sedoheptulose 7-phosphate + D-Glyceraldehyde 3-phosphate <=> D-Erythrose 4-phosphate + D-Fructose 6-phosphate (R08575, EC 2.2.1.2). Catalysed by transaldolase: tal (L0B70_04390), fsa (L0B70_11660).
(3) Sedoheptulose 7-phosphate + D-Glyceraldehyde 3-phosphate <=> D-Ribose 5-phosphate + D-Xylulose 5-phosphate. Reaction R01641.
(4) D-Xylulose 5-phosphate <=> D-Ribulose 5-phosphate. D-Ribulose 5-phosphate <=> D-Xylulose 5-phosphate (R01529, EC 5.1.3.1). Catalysed by ribulose-phosphate 3-epimerase: rpe (L0B70_12975).
(5) D-Ribulose 5-phosphate <=> D-Ribose 5-phosphate. D-Ribose 5-phosphate <=> D-Ribulose 5-phosphate (R01056, EC 5.3.1.6). Catalysed by ribose 5-phosphate isomerase B: L0B70_04385.

Reaction sequence 2 (genes listed for only part of it):
(1) beta-D-Glucose 6-phosphate => D-Glucono-1,5-lactone 6-phosphate. beta-D-Glucose 6-phosphate + NADP+ <=> D-Glucono-1,5-lactone 6-phosphate + NADPH + H+ (R02736, EC 1.1.1.363, 1.1.1.49). Catalysed by glucose-6-phosphate 1-dehydrogenase: zwf (L0B70_04400). Alternatively: beta-D-Glucose 6-phosphate + NAD+ <=> D-Glucono-1,5-lactone 6-phosphate + NADH + H+ (R10907, EC 1.1.1.363). Catalysed by glucose-6-phosphate 1-dehydrogenase: zwf.
(2) D-Glucono-1,5-lactone 6-phosphate => 6-Phospho-D-gluconate. Reaction R02035.
(3) 6-Phospho-D-gluconate => D-Ribulose 5-phosphate. 6-Phospho-D-gluconate + NADP+ <=> D-Ribulose 5-phosphate + CO2 + NADPH + H+ (R01528, EC 1.1.1.44). Catalysed by 6-phosphogluconate dehydrogenase: gndA (L0B70_04395). Alternatively: 6-Phospho-D-gluconate + NAD+ <=> D-Ribulose 5-phosphate + CO2 + NADH + H+ (R10221, EC 1.1.1.343). Catalysed by 6-phosphogluconate dehydrogenase: gndA.
(4) D-Ribulose 5-phosphate <=> D-Xylulose 5-phosphate. Reaction R01529 (rpe), as in step 4 of reaction sequence 1.
(5) From the product of step 3: D-Ribulose 5-phosphate <=> D-Ribose 5-phosphate. Reaction R01056 (L0B70_04385), as in step 5 of reaction sequence 1.
(6) D-Ribose 5-phosphate + D-Xylulose 5-phosphate <=> Sedoheptulose 7-phosphate + D-Glyceraldehyde 3-phosphate. Reaction R01641.
(7) Sedoheptulose 7-phosphate + D-Glyceraldehyde 3-phosphate <=> D-Erythrose 4-phosphate + D-Fructose 6-phosphate. Reaction R08575 (tal, fsa), as in step 2 of reaction sequence 1.
(8) D-Erythrose 4-phosphate + D-Xylulose 5-phosphate <=> D-Fructose 6-phosphate + D-Glyceraldehyde 3-phosphate. Reaction R01067.
(9) D-Fructose 6-phosphate <=> alpha-D-Glucose 6-phosphate. alpha-D-Glucose 6-phosphate <=> D-Fructose 6-phosphate (R13199, EC 5.3.1.9). Catalysed by glucose-6-phosphate isomerase: pgi (L0B70_06420).
(10) alpha-D-Glucose 6-phosphate <=> beta-D-Glucose 6-phosphate (R02739, EC 5.3.1.9). Catalysed by glucose-6-phosphate isomerase: pgi.

Reaction sequence 3 (genes listed for only part of it):
(1) D-Ribulose 5-phosphate + Formaldehyde <=> D-arabino-Hex-3-ulose 6-phosphate. Reaction R05338.
(2) D-arabino-Hex-3-ulose 6-phosphate <=> D-Fructose 6-phosphate. Reaction R05339.
(3) D-Fructose 6-phosphate => D-Fructose 1,6-bisphosphate. ATP + D-Fructose 6-phosphate <=> ADP + D-Fructose 1,6-bisphosphate (R00756, EC 2.7.1.11). Catalysed by 6-phosphofructokinase 1: pfkA (L0B70_01995).
(4) D-Fructose 1,6-bisphosphate <=> D-Glyceraldehyde 3-phosphate. D-Fructose 1,6-bisphosphate <=> Glycerone phosphate + D-Glyceraldehyde 3-phosphate (R01068, EC 4.1.2.13). Catalysed by fructose-bisphosphate aldolase, class II: fbaA (L0B70_05160).

Further reactions:
  D-Fructose 1,6-bisphosphate => D-Fructose 6-phosphate. D-Fructose 1,6-bisphosphate + H2O <=> D-Fructose 6-phosphate + Orthophosphate (R00762, EC 3.1.3.11). Catalysed by fructose-1,6-bisphosphatase I: fbp (L0B70_08205).
  alpha-D-Glucose 6-phosphate <=> beta-D-Fructose 6-phosphate (R02740, EC 5.3.1.9). Catalysed by glucose-6-phosphate isomerase: pgi.
  D-Ribose <=> D-Ribose 5-phosphate. ATP + D-Ribose <=> ADP + D-Ribose 5-phosphate (R01051, EC 2.7.1.15). Catalysed by ribokinase: L0B70_07280.
  2-Deoxy-D-ribose 5-phosphate <=> D-Glyceraldehyde 3-phosphate. 2-Deoxy-D-ribose 5-phosphate <=> D-Glyceraldehyde 3-phosphate + Acetaldehyde (R01066, EC 4.1.2.4). Catalysed by deoxyribose-phosphate aldolase: deoC (L0B70_08385).
  Deoxyribose <=> 2-Deoxy-D-ribose 5-phosphate. 2-Deoxy-D-ribose 5-phosphate + ADP <=> Deoxyribose + ATP (R02750, EC 2.7.1.15). Catalysed by ribokinase: L0B70_07280.

The pathway described above: Pentose phosphate pathway - Kaistella sp. 97-N-M2
KEGG pathway kaq00030
Class: Metabolism > Carbohydrate metabolism

Modules complete in this genome:
  Pentose phosphate pathway, non-oxidative phase, fructose-6P => ribose-5P (M00007)
